CDP-diacylglycerol biosynthesis in Legionella maceachernii

Class: Phospholipid metabolism. Proteins placed by automatic annotation (unreviewed entries).

Sub-pathway: CDP-diacylglycerol from sn-glycerol 3-phosphate
Step 2 of 3: 1-acylglycerol-3-phosphate O-acyltransferase (EC 2.3.1.51). Genes: Lmac_1089 (A0A0W0W725)
  a 1-acyl-sn-glycero-3-phosphate + an acyl-CoA = a 1,2-diacyl-sn-glycero-3-phosphate + CoA [RHEA:19709]
Step 3 of 3: phosphatidate cytidylyltransferase (EC 2.7.7.41). Genes: Lmac_2877 (A0A0W0VUM7)
  a 1,2-diacyl-sn-glycero-3-phosphate + CTP + H(+) = a CDP-1,2-diacyl-sn-glycerol + diphosphate [RHEA:16229]
